A KEGG organism pathway
Organism: Pseudohalocynthiibacter aestuariivivens (Prokaryotes > Bacteria > Alphaproteobacteria > Pseudohalocynthiibacter)
The steps and any description are KEGG's general ones. This genome's genes are matched to them by orthology.

Reactions
* Acetyl phosphate <=> Acetate. ATP + Acetate <=> ADP + Acetyl phosphate (R00315, EC 2.7.2.1). Catalysed by acetate kinase: G5B38_14030, G5B38_18945.
* Sulfoacetaldehyde => Acetyl phosphate + Sulfite. Sulfoacetaldehyde + Orthophosphate <=> Acetyl phosphate + Sulfite (R05651, EC 2.3.3.15). Catalysed by sulfoacetaldehyde acetyltransferase: xsc (G5B38_14025).
* Taurine => 5-L-Glutamyl-taurine. (5-L-Glutamyl)-peptide + Taurine <=> Peptide + 5-L-Glutamyl-taurine (R01687, EC 2.3.2.2). Catalysed by gamma-glutamyltranspeptidase / glutathione hydrolase: ggt (G5B38_01395), G5B38_04975, G5B38_08875.
* Taurine + Pyruvate <=> Sulfoacetaldehyde + L-Alanine (R05652, EC 2.6.1.77). Catalysed by taurine-pyruvate aminotransferase: G5B38_09475.
* L-Alanine <=> Pyruvate. L-Alanine + NAD+ + H2O <=> Pyruvate + Ammonia + NADH + H+ (R00396, EC 1.4.1.1). Catalysed by alanine dehydrogenase: ald (G5B38_11415).

The pathway described above: Taurine and hypotaurine metabolism - Pseudohalocynthiibacter aestuariivivens
KEGG pathway paed00430
Class: Metabolism > Metabolism of other amino acids
